Mycolic acid biosynthesis in Rubrobacter marinus

Class: Lipid metabolism. Proteins placed by automatic annotation (unreviewed entries).

Member: enoyl-[acyl-carrier-protein] reductase (NADH) (EC 1.3.1.9). Genes: fabI (GBA65_13960, A0A6G8PYZ6)
  a 2,3-saturated acyl-[ACP] + NAD(+) = a (2E)-enoyl-[ACP] + NADH + H(+) [RHEA:10240]
